IMP biosynthesis via de novo pathway in Polaromonas naphthalenivorans CJ2

Class: Purine metabolism. Proteins placed by automatic annotation (unreviewed entries).

Sub-pathway: IMP from 5-formamido-1-(5-phospho-D-ribosyl)imidazole-4-carboxamide
Step 1 of 1: IMP cyclohydrolase (EC 3.5.4.10); phosphoribosylaminoimidazolecarboxamide formyltransferase (EC 2.1.2.3). Genes: purH (Pnap_3358, A1VSM7)
  IMP + H2O = 5-formamido-1-(5-phospho-D-ribosyl)imidazole-4-carboxamide [RHEA:18445]
  (6R)-10-formyltetrahydrofolate + 5-amino-1-(5-phospho-beta-D-ribosyl)imidazole-4-carboxamide = 5-formamido-1-(5-phospho-D-ribosyl)imidazole-4-carboxamide + (6S)-5,6,7,8-tetrahydrofolate [RHEA:22192]

Sub-pathway: N(1)-(5-phospho-D-ribosyl)glycinamide from 5-phospho-alpha-D-ribose 1-diphosphate
Step 1 of 2: amidophosphoribosyltransferase (EC 2.4.2.14). Genes: purF (Pnap_1092, A1VL81)
  5-phospho-beta-D-ribosylamine + L-glutamate + diphosphate = 5-phospho-alpha-D-ribose 1-diphosphate + L-glutamine + H2O [RHEA:14905]
Step 2 of 2: phosphoribosylamine--glycine ligase (EC 6.3.4.13). Genes: purD (Pnap_1729, A1VN14)
  5-phospho-beta-D-ribosylamine + glycine + ATP = N(1)-(5-phospho-beta-D-ribosyl)glycinamide + ADP + phosphate + H(+) [RHEA:17453]

Sub-pathway: N(2)-formyl-N(1)-(5-phospho-D-ribosyl)glycinamide from N(1)-(5-phospho-D-ribosyl)glycinamide (10-formyl THF route)
Step 1 of 1: phosphoribosylglycinamide formyltransferase 1 (EC 2.1.2.2). Genes: purN (Pnap_3222, A1VS92)
  N(1)-(5-phospho-beta-D-ribosyl)glycinamide + (6R)-10-formyltetrahydrofolate = N(2)-formyl-N(1)-(5-phospho-beta-D-ribosyl)glycinamide + (6S)-5,6,7,8-tetrahydrofolate + H(+) [RHEA:15053]

Sub-pathway: 5-amino-1-(5-phospho-D-ribosyl)imidazole from N(2)-formyl-N(1)-(5-phospho-D-ribosyl)glycinamide
Step 1 of 2: phosphoribosylformylglycinamidine synthase (EC 6.3.5.3). Genes: purL (Pnap_1821, A1VNA3)
  N(2)-formyl-N(1)-(5-phospho-beta-D-ribosyl)glycinamide + L-glutamine + ATP + H2O = 2-formamido-N(1)-(5-O-phospho-beta-D-ribosyl)acetamidine + L-glutamate + ADP + phosphate + H(+) [RHEA:17129]
Step 2 of 2: phosphoribosylformylglycinamidine cyclo-ligase (EC 6.3.3.1). Genes: purM (Pnap_2994, A1VRL5)
  2-formamido-N(1)-(5-O-phospho-beta-D-ribosyl)acetamidine + ATP = 5-amino-1-(5-phospho-beta-D-ribosyl)imidazole + ADP + phosphate + H(+) [RHEA:23032]

Sub-pathway: 5-amino-1-(5-phospho-D-ribosyl)imidazole-4-carboxylate from 5-amino-1-(5-phospho-D-ribosyl)imidazole (N5-CAIR route)
Step 1 of 2: 5-(carboxyamino)imidazole ribonucleotide synthase (EC 6.3.4.18). Genes: purK (Pnap_3862, A1VU30)
  5-amino-1-(5-phospho-beta-D-ribosyl)imidazole + hydrogencarbonate + ATP = 5-carboxyamino-1-(5-phospho-D-ribosyl)imidazole + ADP + phosphate + 2 H(+) [RHEA:19317]
Step 2 of 2: 5-(carboxyamino)imidazole ribonucleotide mutase (EC 5.4.99.18). Genes: purE (Pnap_3863, A1VU31)
  5-carboxyamino-1-(5-phospho-D-ribosyl)imidazole + H(+) = 5-amino-1-(5-phospho-D-ribosyl)imidazole-4-carboxylate [RHEA:13193]

Sub-pathway: 5-amino-1-(5-phospho-D-ribosyl)imidazole-4-carboxamide from 5-amino-1-(5-phospho-D-ribosyl)imidazole-4-carboxylate
Step 2 of 2: adenylosuccinate lyase (EC 4.3.2.2). Genes: Pnap_3914 (A1VU82)
  N(6)-(1,2-dicarboxyethyl)-AMP = fumarate + AMP [RHEA:16853]
  (2S)-2-[5-amino-1-(5-phospho-beta-D-ribosyl)imidazole-4-carboxamido]succinate = 5-amino-1-(5-phospho-beta-D-ribosyl)imidazole-4-carboxamide + fumarate [RHEA:23920]

Sub-pathway: formate from 10-formyl-5,6,7,8-tetrahydrofolate
Step 1 of 1: formyltetrahydrofolate deformylase (EC 3.5.1.10). Genes: purU (Pnap_0297, A1VIZ2)
  (6R)-10-formyltetrahydrofolate + H2O = (6S)-5,6,7,8-tetrahydrofolate + formate + H(+) [RHEA:19833]
